Phosphatidylethanolamine biosynthesis in Tetrapyrgos nigripes

Class: Phospholipid metabolism. Proteins placed by automatic annotation (unreviewed entries).

Sub-pathway: phosphatidylethanolamine from CDP-diacylglycerol
Step 2 of 2: phosphatidylserine decarboxylase (EC 4.1.1.65). Genes: PSD2 (D9758_002923, A0A8H5GQT8), PSD1 (D9758_001643, A0A8H5GXR1)
  a 1,2-diacyl-sn-glycero-3-phospho-L-serine + H(+) = a 1,2-diacyl-sn-glycero-3-phosphoethanolamine + CO2 [RHEA:20828]
